A KEGG organism pathway
Organism: Homoserinibacter sp. YIM 151385 (Prokaryotes > Bacteria > Actinomycetota > Homoserinibacter)
The steps and any description are KEGG's general ones. This genome's genes are matched to them by orthology.

[Reaction sequence 1 (genes listed for only part of it)]
1) L-Aspartate => Iminoaspartate. Reaction R00481 or R07410 or R07407. No gene is listed for this step.
2) Iminoaspartate => Quinolinate. Quinolinate + 2 H2O + Orthophosphate <=> Iminoaspartate + Glycerone phosphate (R04292, EC 2.5.1.72). Catalysed by quinolinate synthase: nadA (OF852_02185).
3) Quinolinate => Nicotinate D-ribonucleotide. Nicotinate D-ribonucleotide + Diphosphate + CO2 <=> Quinolinate + 5-Phospho-alpha-D-ribose 1-diphosphate (R03348, EC 2.4.2.19). Catalysed by nicotinate-nucleotide pyrophosphorylase (carboxylating): nadC (OF852_02190).
4) Nicotinate D-ribonucleotide <=> Deamino-NAD+. ATP + Nicotinate D-ribonucleotide <=> Diphosphate + Deamino-NAD+ (R03005, EC 2.7.7.18). Catalysed by nicotinate-nucleotide adenylyltransferase: nadD (OF852_05200).
5) Deamino-NAD+ => NAD+. ATP + Deamino-NAD+ + Ammonia <=> AMP + Diphosphate + NAD+ (R00189, EC 6.3.1.5). Catalysed by NAD+ synthase: nadE (OF852_13585).

[Further reactions]
- Succinate semialdehyde => Succinate. Succinate semialdehyde + NAD+ + H2O <=> Succinate + NADH + H+ (R00713, EC 1.2.1.16). Catalysed by succinate-semialdehyde dehydrogenase / glutarate-semialdehyde dehydrogenase: OF852_11120, OF852_00710, OF852_07830.
- Succinate semialdehyde => Succinate. Succinate semialdehyde + NADP+ + H2O <=> Succinate + NADPH + H+ (R00714, EC 1.2.1.16, 1.2.1.79). Catalysed by succinate-semialdehyde dehydrogenase / glutarate-semialdehyde dehydrogenase: OF852_11120, OF852_00710, OF852_07830.
- Nicotinate D-ribonucleotide <=> Nicotinate. Nicotinate D-ribonucleotide + Diphosphate + ADP + Orthophosphate <=> Nicotinate + 5-Phospho-alpha-D-ribose 1-diphosphate + ATP + H2O + H+ (R01724, EC 6.3.4.21). Catalysed by nicotinate phosphoribosyltransferase: OF852_00900.
- Nicotinate D-ribonucleotide => Nicotinate D-ribonucleoside. Nicotinate D-ribonucleotide + H2O <=> Nicotinate D-ribonucleoside + Orthophosphate (R03346, EC 3.1.3.5). Catalysed by 5'-nucleotidase: OF852_10505; 5'/3'-nucleotidase: OF852_13325.
- Nicotinate D-ribonucleoside <=> Nicotinate. Nicotinate D-ribonucleoside + Orthophosphate <=> Nicotinate + alpha-D-Ribose 1-phosphate + H+ (R02295, EC 2.4.2.1). Catalysed by purine-nucleoside phosphorylase: OF852_07625.
- Deamino-NAD+ => Nicotinate D-ribonucleotide. Deamino-NAD+ + H2O <=> AMP + Nicotinate D-ribonucleotide (R03004, EC 3.6.1.22). Catalysed by NAD+ diphosphatase: nudC (OF852_00800).
- Nicotinamide => Nicotinate. Nicotinamide + H2O <=> Nicotinate + Ammonia (R01268, EC 3.5.1.19). Catalysed by nicotinamidase/pyrazinamidase: OF852_07870.
- NAD+ => Nicotinamide D-ribonucleotide. NAD+ + H2O <=> AMP + Nicotinamide D-ribonucleotide (R00103, EC 3.6.1.22). Catalysed by NAD+ diphosphatase: nudC.
- Nicotinamide D-ribonucleotide <=> NAD+. ATP + Nicotinamide D-ribonucleotide <=> Diphosphate + NAD+ (R00137, EC 2.7.7.18). Catalysed by nicotinate-nucleotide adenylyltransferase: nadD.
- NAD+ => NADP+. ATP + NAD+ <=> ADP + NADP+ (R00104, EC 2.7.1.23). Catalysed by NAD+ kinase: OF852_04525.
- Nicotinamide D-ribonucleotide => Nicotinate D-ribonucleotide. Nicotinamide D-ribonucleotide + H2O <=> Nicotinate D-ribonucleotide + Ammonia (R02322, EC 3.5.1.42). Catalysed by nicotinamide-nucleotide amidase: OF852_04780.
- Nicotinamide D-ribonucleotide => Nicotinamide-beta-riboside. Nicotinamide D-ribonucleotide + H2O <=> Nicotinamide-beta-riboside + Orthophosphate (R02323, EC 3.1.3.5). Catalysed by 5'-nucleotidase: OF852_10505; 5'/3'-nucleotidase: OF852_13325.
- Nicotinamide-beta-riboside <=> Nicotinamide. Nicotinamide-beta-riboside + Orthophosphate <=> Nicotinamide + alpha-D-Ribose 1-phosphate (R02294, EC 2.4.2.1). Catalysed by purine-nucleoside phosphorylase: OF852_07625.

[Compounds on the reference map, across all species]
NAD+; NADP+; Pyruvate; Succinate; L-Aspartate; Glycerone phosphate; Fumarate; Nicotinamide; Propanoate; Succinate semialdehyde; Nicotinate; 4-Aminobutanoate; Nicotinamide D-ribonucleotide; Nicotine; Deamino-NAD+; 2,3-Dimethylmaleate; 6-Hydroxynicotinate; (S)-6-Hydroxynicotine; 2,5-Dihydroxypyridine; Nicotinate D-ribonucleotide; 6-Hydroxypseudooxynicotine; Maleic acid; Maleamate; Methylitaconate; 1-Methylnicotinamide; 2-Methyleneglutarate; (R)-6-Hydroxynicotine; 2,6-Dihydroxypyridine; Nicotinamide-beta-riboside; 2,3,6-Trihydroxypyridine; (2R,3S)-2,3-Dimethylmalate; Quinolinate; 6-Oxo-1,4,5,6-tetrahydronicotinate; Nicotinurate; Iminoaspartate; Nicotinate D-ribonucleoside; N1-Methyl-2-pyridone-5-carboxamide; N1-Methyl-4-pyridone-5-carboxamide; 1-Methylpyrrolinium; 2,6-Dihydroxynicotinate; 2,6-Dihydroxypseudooxynicotine; 4-Methylaminobutyrate; 2,6-Dihydroxy-N-methylmyosmine; Blue pigment; 2-Formylglutarate; (R)-Nicotine; (S)-2-(Hydroxymethyl)glutarate; N-Formylmaleamic acid; 4-Oxo-1-(3-pyridyl)-1-butanone; 3-Succinoylpyridine; 6-Hydroxy-3-succinoylpyridine; Pseudooxynicotine; 3,3'-Bipyridine-2,2',5,5',6,6'-hexol; 5-(N-Methyl-4,5-dihydro-1H-pyrrol-2-yl)pyridin-2-ol; N-Methylmyosmine

The pathway described above: Nicotinate and nicotinamide metabolism - Homoserinibacter sp. YIM 151385
KEGG pathway hom00760
Class: Metabolism > Metabolism of cofactors and vitamins

[Related pathways]
- Citrate cycle (TCA cycle); Alanine, aspartate and glutamate metabolism; Tryptophan metabolism; Pyruvate metabolism; C5-Branched dibasic acid metabolism
